Phosphatidylglycerol biosynthesis in Ferrovibrio terrae

Class: Phospholipid metabolism. Proteins placed by automatic annotation (unreviewed entries).

Sub-pathway: phosphatidylglycerol from CDP-diacylglycerol
Step 2 of 2: phosphatidylglycerophosphatase (EC 3.1.3.27). Genes: FNB15_14985 (A0A516H402)
  a 1,2-diacyl-sn-glycero-3-phospho-(1'-sn-glycero-3'-phosphate) + H2O = a 1,2-diacyl-sn-glycero-3-phospho-(1'-sn-glycerol) + phosphate [RHEA:33751]
